A KEGG organism pathway
Organism: Candidatus Nucleicultrix amoebiphila (Prokaryotes > Bacteria > Alphaproteobacteria > Nucleicultrix)
The steps and any description are KEGG's general ones. This genome's genes are matched to them by orthology.

Reaction sequence 1
(1) UDP => dUDP. dUDP + Thioredoxin disulfide + H2O <=> Thioredoxin + UDP (R02018, EC 1.17.4.1). Catalysed by ribonucleoside-diphosphate reductase alpha chain: GQ61_01960; ribonucleoside-diphosphate reductase beta chain: GQ61_01005.
(2) dUDP <=> dUTP. ATP + dUDP <=> ADP + dUTP (R02331, EC 2.7.4.6). Catalysed by nucleoside-diphosphate kinase: ndk (GQ61_08395).
(3) dUTP => dUMP. dUTP + H2O <=> dUMP + Diphosphate (R02100, EC 3.6.1.23). Catalysed by dUTP diphosphatase: GQ61_07885.
(4) dUMP => dTMP. 5,10-Methylenetetrahydrofolate + dUMP + NADPH + H+ <=> Tetrahydrofolate + dTMP + NADP+ (R06613, EC 2.1.1.148). Catalysed by thymidylate synthase (FAD): GQ61_02470.
(5) dTMP => dTDP. ATP + dTMP <=> ADP + dTDP (R02094, EC 2.7.4.9). Catalysed by dTMP kinase: GQ61_01840.
(6) dTDP <=> dTTP. ATP + dTDP <=> ADP + dTTP (R02093, EC 2.7.4.6). Catalysed by nucleoside-diphosphate kinase: ndk.

Reaction sequence 2
(1) ADP => dADP. dADP + Thioredoxin disulfide + H2O <=> Thioredoxin + ADP (R02017, EC 1.17.4.1). Catalysed by ribonucleoside-diphosphate reductase alpha chain: GQ61_01960; ribonucleoside-diphosphate reductase beta chain: GQ61_01005.
(2) dADP => dATP. ATP + dADP <=> ADP + dATP (R01137, EC 2.7.4.6). Catalysed by nucleoside-diphosphate kinase: ndk.
(3) New starting compound: GDP => dGDP. dGDP + Thioredoxin disulfide + H2O <=> GDP + Thioredoxin (R02019, EC 1.17.4.1). Catalysed by ribonucleoside-diphosphate reductase alpha chain: GQ61_01960; ribonucleoside-diphosphate reductase beta chain: GQ61_01005.
(4) dGDP => dGTP. ATP + dGDP <=> ADP + dGTP (R01857, EC 2.7.4.6). Catalysed by nucleoside-diphosphate kinase: ndk.
(5) New starting compound: CDP => dCDP. dCDP + Thioredoxin disulfide + H2O <=> Thioredoxin + CDP (R02024, EC 1.17.4.1). Catalysed by ribonucleoside-diphosphate reductase alpha chain: GQ61_01960; ribonucleoside-diphosphate reductase beta chain: GQ61_01005.
(6) dCDP <=> dCTP. ATP + dCDP <=> ADP + dCTP (R02326, EC 2.7.4.6). Catalysed by nucleoside-diphosphate kinase: ndk.
(7) New starting compound: UDP => dUDP. Reaction R02018 (GQ61_01960, GQ61_01005), as in step 1 of reaction sequence 1.
(8) dUDP <=> dUTP. Reaction R02331 (ndk), as in step 2 of reaction sequence 1.

Reaction sequence 3 (genes listed for only part of it)
(1) UMP <=> UDP. Reaction R00158. No gene is listed for this step.
(2) UDP <=> UTP. ATP + UDP <=> ADP + UTP (R00156, EC 2.7.4.6). Catalysed by nucleoside-diphosphate kinase: ndk.
(3) UTP => CTP. ATP + UTP + Ammonia <=> ADP + Orthophosphate + CTP (R00571, EC 6.3.4.2). Catalysed by CTP synthase: GQ61_00740. Alternatively: ATP + UTP + L-Glutamine + H2O <=> ADP + Orthophosphate + CTP + L-Glutamate (R00573, EC 6.3.4.2). Catalysed by CTP synthase: GQ61_00740.
(4) CTP <=> CDP. ATP + CDP <=> ADP + CTP (R00570, EC 2.7.4.6). Catalysed by nucleoside-diphosphate kinase: ndk.

Further reactions
  Uracil => UMP. UMP + Diphosphate <=> Uracil + 5-Phospho-alpha-D-ribose 1-diphosphate (R00966, EC 2.4.2.9). Catalysed by uracil phosphoribosyltransferase: GQ61_01115.
  UMP => Uridine. UMP + H2O <=> Uridine + Orthophosphate (R00963, EC 3.1.3.5). Catalysed by 5'/3'-nucleotidase: GQ61_04535.
  dUMP => dUDP. ATP + dUMP <=> ADP + dUDP (R02098, EC 2.7.4.9). Catalysed by dTMP kinase: GQ61_01840.
  dUMP => Deoxyuridine. dUMP + H2O <=> Deoxyuridine + Orthophosphate (R02102, EC 3.1.3.5). Catalysed by 5'/3'-nucleotidase: GQ61_04535.
  dTMP => Thymidine. dTMP + H2O <=> Thymidine + Orthophosphate (R01569, EC 3.1.3.5). Catalysed by 5'/3'-nucleotidase: GQ61_04535.
  CMP => Cytidine. CMP + H2O <=> Cytidine + Orthophosphate (R00511, EC 3.1.3.5). Catalysed by 5'/3'-nucleotidase: GQ61_04535.
  CMP <=> CDP. ATP + CMP <=> ADP + CDP (R00512, EC 2.7.4.25). Catalysed by CMP/dCMP kinase: GQ61_00700.
  dCMP => Deoxycytidine. dCMP + H2O <=> Deoxycytidine + Orthophosphate (R01664, EC 3.1.3.5). Catalysed by 5'/3'-nucleotidase: GQ61_04535.
  dCMP <=> dCDP. ATP + dCMP <=> ADP + dCDP (R01665, EC 2.7.4.25). Catalysed by CMP/dCMP kinase: GQ61_00700.
  2'-Deoxy-5-hydroxymethylcytidine-5'-diphosphate => 2'-Deoxy-5-hydroxymethylcytidine-5'-triphosphate. 2'-Deoxy-5-hydroxymethylcytidine-5'-diphosphate + ATP <=> 2'-Deoxy-5-hydroxymethylcytidine-5'-triphosphate + ADP (R00139, EC 2.7.4.6). Catalysed by nucleoside-diphosphate kinase: ndk.
  dCTP => dUTP. dCTP + H2O <=> dUTP + Ammonia (R02325, EC 3.5.4.13). Catalysed by dCTP deaminase: dcd (GQ61_00535).
  2',3'-Cyclic UMP => 3'-UMP. 2',3'-Cyclic UMP + H2O <=> 3'-UMP (R03538, EC 3.1.4.16). Catalysed by 2',3'-cyclic-nucleotide 2'-phosphodiesterase: GQ61_04110.
  3'-UMP => Uridine. 3'-UMP + H2O <=> Uridine + Orthophosphate (R01877, EC 3.1.3.6). Catalysed by 5'/3'-nucleotidase: GQ61_04535.
  2',3'-Cyclic CMP => 3'-CMP. 2',3'-Cyclic CMP + H2O <=> 3'-CMP (R03929, EC 3.1.4.16). Catalysed by 2',3'-cyclic-nucleotide 2'-phosphodiesterase: GQ61_04110.
  3'-CMP => Cytidine. 3'-CMP + H2O <=> Cytidine + Orthophosphate (R02370, EC 3.1.3.6). Catalysed by 5'/3'-nucleotidase: GQ61_04535.

The pathway described above: Pyrimidine metabolism - Candidatus Nucleicultrix amoebiphila
KEGG pathway naf00240
Class: Metabolism > Nucleotide metabolism

Modules complete in this genome
  Deoxyribonucleotide biosynthesis, ADP/GDP/CDP/UDP => dATP/dGTP/dCTP/dUTP (M00053)
  Pyrimidine deoxyribonucleotide biosynthesis, UDP => dTTP (M00938)
